AMP biosynthesis via de novo pathway in Sphingomonas changnyeongensis

Class: Purine metabolism. Proteins placed by automatic annotation (unreviewed entries).

Sub-pathway: AMP from IMP
Step 1 of 2: adenylosuccinate synthase (EC 6.3.4.4). Genes: purA (GVO57_02755, A0A7Z2NUT3)
  IMP + L-aspartate + GTP = N(6)-(1,2-dicarboxyethyl)-AMP + GDP + phosphate + 2 H(+) [RHEA:15753]
Step 2 of 2: adenylosuccinate lyase (EC 4.3.2.2). Genes: GVO57_11285 (A0A7Z2S9Y8)
  N(6)-(1,2-dicarboxyethyl)-AMP = fumarate + AMP [RHEA:16853]
  (2S)-2-[5-amino-1-(5-phospho-beta-D-ribosyl)imidazole-4-carboxamido]succinate = 5-amino-1-(5-phospho-beta-D-ribosyl)imidazole-4-carboxamide + fumarate [RHEA:23920]
